Spermidine biosynthesis in Vreelandella maris

Class: Amine and polyamine biosynthesis. Proteins placed by automatic annotation (unreviewed entries).

Sub-pathway: spermidine from putrescine
Step 1 of 1: spermidine synthase (EC 2.5.1.16). Genes: speE (HUO07_13045, A0A7Y6VA21)
  S-adenosyl 3-(methylsulfanyl)propylamine + putrescine = S-methyl-5'-thioadenosine + spermidine + H(+) [RHEA:12721]
